Siroheme biosynthesis in Muricoccus pecuniae

Class: Porphyrin-containing compound metabolism. Proteins placed by automatic annotation (unreviewed entries).

Sub-pathway: sirohydrochlorin from precorrin-2
Step 1 of 1: precorrin-2 dehydrogenase (EC 1.3.1.76). Genes: FHS87_001902 (A0A840XZG2), FHS87_004194 (A0A840YMW4)
  precorrin-2 + NAD(+) = sirohydrochlorin + NADH + 2 H(+) [RHEA:15613]
